Pathway: Vancomycin resistance - Polynucleobacter arcticus
KEGG pathway pard01502
Organism: Polynucleobacter arcticus (Prokaryotes > Bacteria > Betaproteobacteria > Polynucleobacter)
Derived from the reference map by orthology, which does not show that the pathway is active here.
Class: Human Diseases > Drug resistance: antimicrobial

[Genes]
DN92_00870: D-alanine--D-alanine ligase [K01921; EC 6.3.2.4]
alr (DN92_05705): alanine racemase [K01775; EC 5.1.1.1]
DN92_00840: UDP-N-acetylmuramoyl-tripeptide--D-alanyl-D-alanine ligase [K01929; EC 6.3.2.10]
DN92_00845: phospho-N-acetylmuramoyl-pentapeptide-transferase [K01000; EC 2.7.8.13]
murG (DN92_00860): undecaprenyldiphospho-muramoylpentapeptide beta-N-acetylglucosaminyltransferase [K02563; EC 2.4.1.227]
